Tetrahydrobiopterin biosynthesis in Helobdella robusta

Class: Cofactor biosynthesis. Proteins placed by automatic annotation (unreviewed entries).

Other members. Genes: 20214735 (T1G0Y7)
